Pathway: Glycerolipid metabolism - Renibacterium salmoninarum
KEGG pathway rsa00561
Organism: Renibacterium salmoninarum (Prokaryotes > Bacteria > Actinomycetota > Renibacterium)
Genes are placed on KEGG's reference pathway by orthology. The organism may not use every step.
Class: Metabolism > Lipid metabolism

## Reactions
1-Acyl-sn-glycerol 3-phosphate => Phosphatidate. Phosphatidate + CoA <=> 1-Acyl-sn-glycerol 3-phosphate + Acyl-CoA (R02241, EC 2.3.1.51). Catalysed by 1-acyl-sn-glycerol-3-phosphate acyltransferase: RSal33209_2277, RSal33209_2589, RSal33209_2515, RSal33209_1787.
sn-Glycerol 3-phosphate => Glycerol. sn-Glycerol 3-phosphate + H2O <=> Glycerol + Orthophosphate (R00841, EC 3.1.3.21). Catalysed by glycerol-1-phosphatase: RSal33209_0809.
Glycerol => sn-Glycerol 3-phosphate. ATP + Glycerol <=> ADP + sn-Glycerol 3-phosphate (R00847, EC 2.7.1.30). Catalysed by glycerol kinase: RSal33209_1948.
Digalactosyl-diacylglycerol => 1,2-Diacyl-3-beta-D-galactosyl-sn-glycerol. Digalactosyl-diacylglycerol + H2O <=> 1,2-Diacyl-3-beta-D-galactosyl-sn-glycerol + D-Galactose (R04470, EC 3.2.1.22). Catalysed by alpha-galactosidase: RSal33209_0148.
Glycerone => Glycerone phosphate. Phosphoenolpyruvate + Glycerone <=> Pyruvate + Glycerone phosphate (R01012, EC 2.7.1.121). Catalysed by phosphoenolpyruvate---glycerone phosphotransferase subunit DhaK: RSal33209_3184; phosphoenolpyruvate---glycerone phosphotransferase subunit DhaL: RSal33209_3183; phosphoenolpyruvate---glycerone phosphotransferase subunit DhaM: RSal33209_3182.
D-Glyceraldehyde <=> D-Glycerate. D-Glyceraldehyde + NAD+ + H2O <=> D-Glycerate + NADH + H+ (R01752, EC 1.2.1.3). Catalysed by aldehyde dehydrogenase (NAD+): RSal33209_3450.
D-Glycerate => 2-Phospho-D-glycerate. D-Glycerate + ATP <=> 2-Phospho-D-glycerate + ADP (R08572, EC 2.7.1.165). Catalysed by glycerate 2-kinase: RSal33209_3497.
Glycerol <=> D-Glyceraldehyde. Glycerol + NADP+ <=> D-Glyceraldehyde + NADPH + H+ (R01041, EC 1.1.1.2). Catalysed by alcohol dehydrogenase (NADP+): RSal33209_1408.
